NADH dehydrogenase in Xylophilus rhododendri KACC 21265

Genome GCF_009906855.1 (Betaproteobacteria); 14 of 15 orthologous groups present.

- NuoB, NADH:ubiquinone oxidoreductase 20 kD subunit (chain B) or related Fe-S oxidoreductase (COG0377; EC 7.1.1.2): GT347_RS26190 (WP_160554978.1, 160 aa)
- NuoD, NADH:ubiquinone oxidoreductase 49 kD subunit (chain D) (COG0649; EC 7.1.1.2): GT347_RS26200 (WP_160554980.1, 417 aa)
- NuoK, NADH:ubiquinone oxidoreductase subunit 11 or 4L (chain K) (COG0713; EC 7.1.1.2): GT347_RS26235 (WP_160554987.1, 102 aa)
- NuoA, NADH:ubiquinone oxidoreductase subunit 3 (chain A) (COG0838; EC 7.1.1.2): GT347_RS26185 (WP_160554977.1, 119 aa)
- NuoJ, NADH:ubiquinone oxidoreductase subunit 6 (chain J) (COG0839; EC 7.1.1.2): GT347_RS26230 (WP_160554986.1, 213 aa)
- NuoC, NADH:ubiquinone oxidoreductase 27 kD subunit (chain C) (COG0852; EC 7.1.1.2): GT347_RS26195 (WP_160554979.1, 205 aa)
- NuoH, NADH:ubiquinone oxidoreductase subunit 1 (chain H) (COG1005; EC 7.1.1.2): GT347_RS26220 (WP_160554984.1, 358 aa)
- NuoN, NADH:ubiquinone oxidoreductase subunit 2 (chain N) (COG1007; EC 7.1.1.2): GT347_RS26250 (WP_160554990.1, 494 aa)
- NuoM, NADH:ubiquinone oxidoreductase subunit 4 (chain M) (COG1008; EC 7.1.1.2): GT347_RS26245 (WP_160554989.1, 491 aa)
- NuoL, Membrane H+-translocase/NADH:ubiquinone oxidoreductase subunit 5 (chain L)/Multisubunit Na+/H+ antiporter, MnhA subunit (COG1009; EC 7.1.1.2): GT347_RS19360 (WP_160553757.1, 985 aa), GT347_RS26240 (WP_160554988.1, 718 aa)
- NuoG, NADH dehydrogenase/NADH:ubiquinone oxidoreductase 75 kD subunit (chain G) (COG1034; EC 7.1.1.2): GT347_RS26215 (WP_160554983.1, 717 aa)
- NuoI, Formate hydrogenlyase subunit 6/NADH:ubiquinone oxidoreductase 23 kD subunit (chain I) (COG1143; EC 7.1.1.2): GT347_RS10255 (WP_160551857.1, 111 aa), GT347_RS23255 (WP_160554453.1, 86 aa), GT347_RS26225 (WP_160554985.1, 180 aa)
- NuoF, NADH:ubiquinone oxidoreductase, NADH-binding 51 kD subunit (chain F) (COG1894; EC 7.1.1.2): GT347_RS26210 (WP_160554982.1, 451 aa)
- NuoE, NADH:ubiquinone oxidoreductase 24 kD subunit (chain E) (COG1905; EC 7.1.1.2): GT347_RS26205 (WP_229722953.1, 141 aa)
Not found in this genome: NDUFA12 (COG3761)
